EMBL GEMs Thermomonospora curvata DSM 43183: Fatty Acid Metabolism
Organism: Thermomonospora curvata DSM 43183
5 reactions and 3 genes.
The model file names no subsystems; reactions are grouped by the subsystem or pathway that their identifiers have in BiGG, VMH, KEGG or MetaCyc, so a group may be only a fragment of its pathway.

reaction | equation | compartment | EC | gene rule | PMID
Palmitoyl CoA desaturase  n C160CoA   n C161CoA | H+ + NADPH + O2 + Palmitoyl-CoA (n-C16:0CoA) => 2 H2O + Hexadecenoyl-CoA (n-C16:1CoA) + NADP+ | cytosol | 1.14.19.1 | WP_012850640.1 | -
Stearoyl CoA desaturase  n C180CoA   n C181CoA | H+ + NADPH + O2 + Stearoyl-CoA (n-C18:0CoA) => 2 H2O + NADP+ + Octadecenoyl-CoA (n-C18:1CoA) | cytosol | 1.14.19.1 | WP_012853897.1 | -
Fatty acid synthase  n C140 | Dodecanoate (n-C12:0) + 3 H+ + Malonyl-CoA + 2 NADPH => CO2 + CoA + H2O + 2 NADP+ + Tetradecanoate (n-C14:0) | cytosol | 2.3.1.85 | WP_012852000.1 | -
FAS200 | 3 H+ + Malonyl-CoA + 2 NADPH + Octadecanoate (n-C18:0) => CO2 + CoA + H2O + 2 NADP+ + Arachidic acid | cytosol | - | - | -
PLCD | H2O + Phosphatidyl 1D myo inositol => 1,2-Diacyl-sn-glycerol (dihexadecanoyl, n-C16:0) + H+ + 1D-myo-Inositol 1-phosphate | cytosol | - | - | -

Genes: WP_012850640.1, WP_012853897.1, WP_012852000.1